Regulon: AHYPO_001751 targets (part 1 of 2)
Species: Amaranthus hypochondriacus
Database: PlantRegMap
Method: promoter scan with the factor's binding motif, no further support

Genes with the motif in their promoter (3953):
AHYPO_000004, AHYPO_000031, AHYPO_000040, AHYPO_000046, AHYPO_000048, AHYPO_000051, AHYPO_000055, AHYPO_000075, AHYPO_000076, AHYPO_000086, AHYPO_000093, AHYPO_000106, AHYPO_000114, AHYPO_000115, AHYPO_000116, AHYPO_000117, AHYPO_000120, AHYPO_000123, AHYPO_000138, AHYPO_000139, AHYPO_000142, AHYPO_000149, AHYPO_000155, AHYPO_000156, AHYPO_000157,
AHYPO_000161, AHYPO_000164, AHYPO_000166, AHYPO_000171, AHYPO_000172, AHYPO_000176, AHYPO_000177, AHYPO_000179, AHYPO_000195, AHYPO_000199, AHYPO_000209, AHYPO_000229, AHYPO_000234, AHYPO_000236, AHYPO_000244, AHYPO_000249, AHYPO_000255, AHYPO_000262, AHYPO_000266, AHYPO_000271, AHYPO_000278, AHYPO_000296, AHYPO_000297, AHYPO_000299, AHYPO_000302,
AHYPO_000307, AHYPO_000312, AHYPO_000315, AHYPO_000323, AHYPO_000333, AHYPO_000336, AHYPO_000341, AHYPO_000343, AHYPO_000345, AHYPO_000351, AHYPO_000355, AHYPO_000356, AHYPO_000357, AHYPO_000376, AHYPO_000378, AHYPO_000384, AHYPO_000386, AHYPO_000390, AHYPO_000394, AHYPO_000398, AHYPO_000400, AHYPO_000404, AHYPO_000406, AHYPO_000408, AHYPO_000409,
AHYPO_000410, AHYPO_000415, AHYPO_000418, AHYPO_000419, AHYPO_000420, AHYPO_000426, AHYPO_000431, AHYPO_000436, AHYPO_000439, AHYPO_000490, AHYPO_000495, AHYPO_000499, AHYPO_000500, AHYPO_000502, AHYPO_000508, AHYPO_000509, AHYPO_000514, AHYPO_000516, AHYPO_000521, AHYPO_000525, AHYPO_000541, AHYPO_000545, AHYPO_000546, AHYPO_000552, AHYPO_000554,
AHYPO_000561, AHYPO_000574, AHYPO_000584, AHYPO_000587, AHYPO_000597, AHYPO_000601, AHYPO_000602, AHYPO_000604, AHYPO_000615, AHYPO_000618, AHYPO_000623, AHYPO_000630, AHYPO_000639, AHYPO_000644, AHYPO_000645, AHYPO_000653, AHYPO_000656, AHYPO_000657, AHYPO_000658, AHYPO_000660, AHYPO_000669, AHYPO_000670, AHYPO_000672, AHYPO_000676, AHYPO_000680,
AHYPO_000686, AHYPO_000687, AHYPO_000689, AHYPO_000697, AHYPO_000698, AHYPO_000703, AHYPO_000704, AHYPO_000714, AHYPO_000726, AHYPO_000735, AHYPO_000737, AHYPO_000739, AHYPO_000755, AHYPO_000762, AHYPO_000770, AHYPO_000772, AHYPO_000774, AHYPO_000782, AHYPO_000783, AHYPO_000786, AHYPO_000789, AHYPO_000796, AHYPO_000803, AHYPO_000804, AHYPO_000814,
AHYPO_000815, AHYPO_000823, AHYPO_000828, AHYPO_000834, AHYPO_000839, AHYPO_000852, AHYPO_000857, AHYPO_000859, AHYPO_000860, AHYPO_000866, AHYPO_000869, AHYPO_000873, AHYPO_000877, AHYPO_000879, AHYPO_000882, AHYPO_000883, AHYPO_000895, AHYPO_000901, AHYPO_000902, AHYPO_000903, AHYPO_000904, AHYPO_000908, AHYPO_000911, AHYPO_000925, AHYPO_000930,
AHYPO_000932, AHYPO_000940, AHYPO_000950, AHYPO_000955, AHYPO_000957, AHYPO_000960, AHYPO_000967, AHYPO_000970, AHYPO_000971, AHYPO_000973, AHYPO_000975, AHYPO_000977, AHYPO_000980, AHYPO_000982, AHYPO_000988, AHYPO_001007, AHYPO_001010, AHYPO_001019, AHYPO_001021, AHYPO_001024, AHYPO_001025, AHYPO_001028, AHYPO_001032, AHYPO_001033, AHYPO_001036,
AHYPO_001042, AHYPO_001043, AHYPO_001057, AHYPO_001068, AHYPO_001087, AHYPO_001094, AHYPO_001095, AHYPO_001096, AHYPO_001098, AHYPO_001109, AHYPO_001118, AHYPO_001120, AHYPO_001122, AHYPO_001123, AHYPO_001135, AHYPO_001138, AHYPO_001143, AHYPO_001147, AHYPO_001150, AHYPO_001151, AHYPO_001156, AHYPO_001160, AHYPO_001167, AHYPO_001170, AHYPO_001173,
AHYPO_001179, AHYPO_001185, AHYPO_001186, AHYPO_001190, AHYPO_001191, AHYPO_001197, AHYPO_001202, AHYPO_001206, AHYPO_001213, AHYPO_001215, AHYPO_001219, AHYPO_001230, AHYPO_001233, AHYPO_001235, AHYPO_001243, AHYPO_001253, AHYPO_001258, AHYPO_001263, AHYPO_001267, AHYPO_001268, AHYPO_001274, AHYPO_001276, AHYPO_001278, AHYPO_001283, AHYPO_001292,
AHYPO_001296, AHYPO_001309, AHYPO_001320, AHYPO_001321, AHYPO_001328, AHYPO_001342, AHYPO_001344, AHYPO_001345, AHYPO_001355, AHYPO_001358, AHYPO_001360, AHYPO_001373, AHYPO_001374, AHYPO_001376, AHYPO_001389, AHYPO_001393, AHYPO_001408, AHYPO_001415, AHYPO_001419, AHYPO_001435, AHYPO_001442, AHYPO_001450, AHYPO_001451, AHYPO_001454, AHYPO_001460,
AHYPO_001463, AHYPO_001466, AHYPO_001469, AHYPO_001486, AHYPO_001490, AHYPO_001507, AHYPO_001510, AHYPO_001526, AHYPO_001528, AHYPO_001529, AHYPO_001537, AHYPO_001542, AHYPO_001544, AHYPO_001545, AHYPO_001549, AHYPO_001551, AHYPO_001557, AHYPO_001560, AHYPO_001565, AHYPO_001567, AHYPO_001578, AHYPO_001588, AHYPO_001591, AHYPO_001597, AHYPO_001598,
AHYPO_001601, AHYPO_001617, AHYPO_001620, AHYPO_001624, AHYPO_001651, AHYPO_001652, AHYPO_001655, AHYPO_001672, AHYPO_001706, AHYPO_001720, AHYPO_001725, AHYPO_001731, AHYPO_001735, AHYPO_001736, AHYPO_001738, AHYPO_001739, AHYPO_001749, AHYPO_001751, AHYPO_001756, AHYPO_001768, AHYPO_001772, AHYPO_001776, AHYPO_001779, AHYPO_001781, AHYPO_001787,
AHYPO_001791, AHYPO_001792, AHYPO_001796, AHYPO_001802, AHYPO_001808, AHYPO_001848, AHYPO_001849, AHYPO_001855, AHYPO_001856, AHYPO_001857, AHYPO_001865, AHYPO_001867, AHYPO_001873, AHYPO_001890, AHYPO_001895, AHYPO_001904, AHYPO_001907, AHYPO_001910, AHYPO_001912, AHYPO_001918, AHYPO_001924, AHYPO_001925, AHYPO_001927, AHYPO_001928, AHYPO_001930,
AHYPO_001938, AHYPO_001960, AHYPO_001971, AHYPO_001975, AHYPO_001977, AHYPO_001993, AHYPO_001996, AHYPO_001999, AHYPO_002000, AHYPO_002004, AHYPO_002005, AHYPO_002011, AHYPO_002012, AHYPO_002015, AHYPO_002017, AHYPO_002019, AHYPO_002034, AHYPO_002037, AHYPO_002052, AHYPO_002054, AHYPO_002058, AHYPO_002064, AHYPO_002066, AHYPO_002069, AHYPO_002079,
AHYPO_002083, AHYPO_002090, AHYPO_002100, AHYPO_002117, AHYPO_002118, AHYPO_002126, AHYPO_002127, AHYPO_002131, AHYPO_002133, AHYPO_002134, AHYPO_002139, AHYPO_002140, AHYPO_002142, AHYPO_002147, AHYPO_002151, AHYPO_002157, AHYPO_002158, AHYPO_002159, AHYPO_002160, AHYPO_002161, AHYPO_002162, AHYPO_002169, AHYPO_002179, AHYPO_002180, AHYPO_002182,
AHYPO_002184, AHYPO_002192, AHYPO_002207, AHYPO_002211, AHYPO_002213, AHYPO_002215, AHYPO_002219, AHYPO_002228, AHYPO_002231, AHYPO_002240, AHYPO_002243, AHYPO_002245, AHYPO_002255, AHYPO_002257, AHYPO_002261, AHYPO_002265, AHYPO_002266, AHYPO_002287, AHYPO_002291, AHYPO_002296, AHYPO_002300, AHYPO_002301, AHYPO_002305, AHYPO_002307, AHYPO_002309,
AHYPO_002312, AHYPO_002315, AHYPO_002320, AHYPO_002325, AHYPO_002329, AHYPO_002331, AHYPO_002340, AHYPO_002357, AHYPO_002367, AHYPO_002376, AHYPO_002379, AHYPO_002383, AHYPO_002384, AHYPO_002392, AHYPO_002396, AHYPO_002421, AHYPO_002432, AHYPO_002438, AHYPO_002439, AHYPO_002442, AHYPO_002448, AHYPO_002455, AHYPO_002458, AHYPO_002462, AHYPO_002464,
AHYPO_002471, AHYPO_002482, AHYPO_002485, AHYPO_002494, AHYPO_002501, AHYPO_002507, AHYPO_002509, AHYPO_002517, AHYPO_002519, AHYPO_002523, AHYPO_002524, AHYPO_002530, AHYPO_002532, AHYPO_002544, AHYPO_002556, AHYPO_002558, AHYPO_002561, AHYPO_002562, AHYPO_002568, AHYPO_002569, AHYPO_002583, AHYPO_002595, AHYPO_002599, AHYPO_002602, AHYPO_002612,
AHYPO_002621, AHYPO_002622, AHYPO_002623, AHYPO_002631, AHYPO_002635, AHYPO_002638, AHYPO_002639, AHYPO_002640, AHYPO_002649, AHYPO_002656, AHYPO_002659, AHYPO_002667, AHYPO_002668, AHYPO_002680, AHYPO_002690, AHYPO_002691, AHYPO_002694, AHYPO_002697, AHYPO_002707, AHYPO_002709, AHYPO_002722, AHYPO_002730, AHYPO_002731, AHYPO_002739, AHYPO_002743,
AHYPO_002745, AHYPO_002749, AHYPO_002751, AHYPO_002757, AHYPO_002758, AHYPO_002760, AHYPO_002767, AHYPO_002775, AHYPO_002779, AHYPO_002781, AHYPO_002791, AHYPO_002794, AHYPO_002795, AHYPO_002801, AHYPO_002805, AHYPO_002808, AHYPO_002811, AHYPO_002816, AHYPO_002819, AHYPO_002843, AHYPO_002852, AHYPO_002853, AHYPO_002855, AHYPO_002871, AHYPO_002875,
AHYPO_002876, AHYPO_002880, AHYPO_002882, AHYPO_002893, AHYPO_002894, AHYPO_002900, AHYPO_002923, AHYPO_002924, AHYPO_002934, AHYPO_002936, AHYPO_002953, AHYPO_002954, AHYPO_002955, AHYPO_002957, AHYPO_002967, AHYPO_002969, AHYPO_002973, AHYPO_002982, AHYPO_003001, AHYPO_003006, AHYPO_003008, AHYPO_003009, AHYPO_003014, AHYPO_003019, AHYPO_003064,
AHYPO_003068, AHYPO_003069, AHYPO_003072, AHYPO_003073, AHYPO_003074, AHYPO_003082, AHYPO_003091, AHYPO_003092, AHYPO_003093, AHYPO_003097, AHYPO_003100, AHYPO_003101, AHYPO_003103, AHYPO_003108, AHYPO_003113, AHYPO_003117, AHYPO_003120, AHYPO_003130, AHYPO_003132, AHYPO_003135, AHYPO_003151, AHYPO_003153, AHYPO_003156, AHYPO_003162, AHYPO_003169,
AHYPO_003173, AHYPO_003176, AHYPO_003179, AHYPO_003182, AHYPO_003191, AHYPO_003195, AHYPO_003199, AHYPO_003204, AHYPO_003205, AHYPO_003207, AHYPO_003209, AHYPO_003216, AHYPO_003233, AHYPO_003234, AHYPO_003235, AHYPO_003250, AHYPO_003251, AHYPO_003257, AHYPO_003260, AHYPO_003262, AHYPO_003265, AHYPO_003273, AHYPO_003289, AHYPO_003298, AHYPO_003300,
AHYPO_003321, AHYPO_003325, AHYPO_003330, AHYPO_003347, AHYPO_003352, AHYPO_003362, AHYPO_003381, AHYPO_003392, AHYPO_003398, AHYPO_003407, AHYPO_003417, AHYPO_003456, AHYPO_003461, AHYPO_003465, AHYPO_003470, AHYPO_003476, AHYPO_003480, AHYPO_003484, AHYPO_003486, AHYPO_003488, AHYPO_003489, AHYPO_003496, AHYPO_003497, AHYPO_003498, AHYPO_003506,
AHYPO_003512, AHYPO_003520, AHYPO_003521, AHYPO_003531, AHYPO_003533, AHYPO_003546, AHYPO_003555, AHYPO_003565, AHYPO_003593, AHYPO_003598, AHYPO_003599, AHYPO_003608, AHYPO_003610, AHYPO_003625, AHYPO_003629, AHYPO_003645, AHYPO_003650, AHYPO_003653, AHYPO_003656, AHYPO_003662, AHYPO_003667, AHYPO_003672, AHYPO_003676, AHYPO_003678, AHYPO_003692,
AHYPO_003697, AHYPO_003703, AHYPO_003712, AHYPO_003714, AHYPO_003715, AHYPO_003726, AHYPO_003728, AHYPO_003740, AHYPO_003743, AHYPO_003753, AHYPO_003754, AHYPO_003770, AHYPO_003774, AHYPO_003776, AHYPO_003779, AHYPO_003790, AHYPO_003792, AHYPO_003798, AHYPO_003809, AHYPO_003812, AHYPO_003813, AHYPO_003815, AHYPO_003828, AHYPO_003831, AHYPO_003833,
AHYPO_003839, AHYPO_003842, AHYPO_003843, AHYPO_003864, AHYPO_003867, AHYPO_003870, AHYPO_003875, AHYPO_003877, AHYPO_003878, AHYPO_003885, AHYPO_003894, AHYPO_003895, AHYPO_003896, AHYPO_003900, AHYPO_003902, AHYPO_003903, AHYPO_003912, AHYPO_003916, AHYPO_003918, AHYPO_003919, AHYPO_003922, AHYPO_003930, AHYPO_003932, AHYPO_003933, AHYPO_003934,
AHYPO_003945, AHYPO_003951, AHYPO_003953, AHYPO_003980, AHYPO_003986, AHYPO_003987, AHYPO_003989, AHYPO_003992, AHYPO_003993, AHYPO_003999, AHYPO_004013, AHYPO_004022, AHYPO_004023, AHYPO_004025, AHYPO_004033, AHYPO_004035, AHYPO_004036, AHYPO_004039, AHYPO_004058, AHYPO_004059, AHYPO_004063, AHYPO_004072, AHYPO_004081, AHYPO_004093, AHYPO_004095,
AHYPO_004101, AHYPO_004104, AHYPO_004109, AHYPO_004113, AHYPO_004114, AHYPO_004115, AHYPO_004123, AHYPO_004124, AHYPO_004140, AHYPO_004144, AHYPO_004153, AHYPO_004161, AHYPO_004169, AHYPO_004177, AHYPO_004179, AHYPO_004186, AHYPO_004215, AHYPO_004224, AHYPO_004225, AHYPO_004231, AHYPO_004245, AHYPO_004256, AHYPO_004264, AHYPO_004269, AHYPO_004277,
AHYPO_004278, AHYPO_004280, AHYPO_004281, AHYPO_004293, AHYPO_004294, AHYPO_004299, AHYPO_004303, AHYPO_004305, AHYPO_004308, AHYPO_004309, AHYPO_004313, AHYPO_004315, AHYPO_004321, AHYPO_004324, AHYPO_004327, AHYPO_004339, AHYPO_004345, AHYPO_004352, AHYPO_004363, AHYPO_004370, AHYPO_004374, AHYPO_004387, AHYPO_004396, AHYPO_004397, AHYPO_004405,
AHYPO_004406, AHYPO_004408, AHYPO_004411, AHYPO_004413, AHYPO_004431, AHYPO_004455, AHYPO_004467, AHYPO_004478, AHYPO_004483, AHYPO_004484, AHYPO_004515, AHYPO_004517, AHYPO_004518, AHYPO_004536, AHYPO_004552, AHYPO_004553, AHYPO_004557, AHYPO_004558, AHYPO_004564, AHYPO_004570, AHYPO_004571, AHYPO_004604, AHYPO_004620, AHYPO_004621, AHYPO_004623,
AHYPO_004624, AHYPO_004628, AHYPO_004641, AHYPO_004644, AHYPO_004647, AHYPO_004649, AHYPO_004653, AHYPO_004654, AHYPO_004655, AHYPO_004667, AHYPO_004670, AHYPO_004672, AHYPO_004679, AHYPO_004684, AHYPO_004699, AHYPO_004709, AHYPO_004716, AHYPO_004722, AHYPO_004725, AHYPO_004762, AHYPO_004767, AHYPO_004778, AHYPO_004781, AHYPO_004787, AHYPO_004799,
AHYPO_004804, AHYPO_004809, AHYPO_004812, AHYPO_004814, AHYPO_004822, AHYPO_004832, AHYPO_004836, AHYPO_004837, AHYPO_004845, AHYPO_004856, AHYPO_004861, AHYPO_004865, AHYPO_004866, AHYPO_004870, AHYPO_004877, AHYPO_004880, AHYPO_004893, AHYPO_004900, AHYPO_004910, AHYPO_004912, AHYPO_004919, AHYPO_004930, AHYPO_004935, AHYPO_004936, AHYPO_004938,
AHYPO_004946, AHYPO_004966, AHYPO_004970, AHYPO_004971, AHYPO_004975, AHYPO_004989, AHYPO_004992, AHYPO_004993, AHYPO_004995, AHYPO_004996, AHYPO_005004, AHYPO_005013, AHYPO_005022, AHYPO_005031, AHYPO_005034, AHYPO_005036, AHYPO_005039, AHYPO_005041, AHYPO_005042, AHYPO_005056, AHYPO_005077, AHYPO_005108, AHYPO_005109, AHYPO_005116, AHYPO_005119,
AHYPO_005137, AHYPO_005138, AHYPO_005141, AHYPO_005148, AHYPO_005157, AHYPO_005160, AHYPO_005164, AHYPO_005169, AHYPO_005172, AHYPO_005176, AHYPO_005191, AHYPO_005193, AHYPO_005208, AHYPO_005216, AHYPO_005220, AHYPO_005231, AHYPO_005241, AHYPO_005250, AHYPO_005257, AHYPO_005268, AHYPO_005273, AHYPO_005275, AHYPO_005278, AHYPO_005286, AHYPO_005291,
AHYPO_005293, AHYPO_005296, AHYPO_005297, AHYPO_005299, AHYPO_005300, AHYPO_005305, AHYPO_005307, AHYPO_005308, AHYPO_005310, AHYPO_005313, AHYPO_005324, AHYPO_005328, AHYPO_005333, AHYPO_005349, AHYPO_005351, AHYPO_005356, AHYPO_005360, AHYPO_005361, AHYPO_005364, AHYPO_005366, AHYPO_005371, AHYPO_005385, AHYPO_005388, AHYPO_005405, AHYPO_005409,
AHYPO_005412, AHYPO_005426, AHYPO_005443, AHYPO_005453, AHYPO_005455, AHYPO_005460, AHYPO_005463, AHYPO_005472, AHYPO_005476, AHYPO_005477, AHYPO_005481, AHYPO_005483, AHYPO_005484, AHYPO_005487, AHYPO_005488, AHYPO_005491, AHYPO_005494, AHYPO_005496, AHYPO_005498, AHYPO_005501, AHYPO_005506, AHYPO_005513, AHYPO_005514, AHYPO_005516, AHYPO_005518,
AHYPO_005521, AHYPO_005522, AHYPO_005526, AHYPO_005531, AHYPO_005534, AHYPO_005544, AHYPO_005547, AHYPO_005551, AHYPO_005559, AHYPO_005567, AHYPO_005571, AHYPO_005572, AHYPO_005576, AHYPO_005578, AHYPO_005581, AHYPO_005592, AHYPO_005593, AHYPO_005597, AHYPO_005602, AHYPO_005603, AHYPO_005608, AHYPO_005612, AHYPO_005613, AHYPO_005617, AHYPO_005620,
AHYPO_005623, AHYPO_005624, AHYPO_005628, AHYPO_005638, AHYPO_005640, AHYPO_005651, AHYPO_005657, AHYPO_005658, AHYPO_005659, AHYPO_005664, AHYPO_005666, AHYPO_005671, AHYPO_005676, AHYPO_005682, AHYPO_005685, AHYPO_005686, AHYPO_005687, AHYPO_005690, AHYPO_005691, AHYPO_005693, AHYPO_005696, AHYPO_005708, AHYPO_005717, AHYPO_005718, AHYPO_005723,
AHYPO_005729, AHYPO_005731, AHYPO_005748, AHYPO_005753, AHYPO_005762, AHYPO_005764, AHYPO_005767, AHYPO_005770, AHYPO_005773, AHYPO_005778, AHYPO_005786, AHYPO_005793, AHYPO_005795, AHYPO_005805, AHYPO_005812, AHYPO_005823, AHYPO_005831, AHYPO_005833, AHYPO_005840, AHYPO_005842, AHYPO_005854, AHYPO_005861, AHYPO_005862, AHYPO_005867, AHYPO_005872,
AHYPO_005881, AHYPO_005885, AHYPO_005889, AHYPO_005902, AHYPO_005905, AHYPO_005907, AHYPO_005915, AHYPO_005917, AHYPO_005919, AHYPO_005926, AHYPO_005930, AHYPO_005940, AHYPO_005946, AHYPO_005948, AHYPO_005960, AHYPO_005962, AHYPO_005964, AHYPO_005967, AHYPO_005979, AHYPO_005989, AHYPO_005993, AHYPO_005995, AHYPO_005997, AHYPO_006004, AHYPO_006005,
AHYPO_006007, AHYPO_006048, AHYPO_006049, AHYPO_006050, AHYPO_006055, AHYPO_006056, AHYPO_006061, AHYPO_006064, AHYPO_006072, AHYPO_006073, AHYPO_006075, AHYPO_006083, AHYPO_006105, AHYPO_006107, AHYPO_006111, AHYPO_006114, AHYPO_006117, AHYPO_006118, AHYPO_006123, AHYPO_006124, AHYPO_006125, AHYPO_006127, AHYPO_006132, AHYPO_006143, AHYPO_006144,
AHYPO_006152, AHYPO_006155, AHYPO_006159, AHYPO_006160, AHYPO_006162, AHYPO_006164, AHYPO_006168, AHYPO_006171, AHYPO_006186, AHYPO_006195, AHYPO_006213, AHYPO_006215, AHYPO_006216, AHYPO_006218, AHYPO_006220, AHYPO_006221, AHYPO_006232, AHYPO_006241, AHYPO_006242, AHYPO_006243, AHYPO_006252, AHYPO_006253, AHYPO_006263, AHYPO_006267, AHYPO_006271,
AHYPO_006272, AHYPO_006285, AHYPO_006291, AHYPO_006295, AHYPO_006311, AHYPO_006319, AHYPO_006331, AHYPO_006336, AHYPO_006339, AHYPO_006344, AHYPO_006346, AHYPO_006352, AHYPO_006357, AHYPO_006359, AHYPO_006361, AHYPO_006363, AHYPO_006370, AHYPO_006372, AHYPO_006383, AHYPO_006384, AHYPO_006407, AHYPO_006424, AHYPO_006428, AHYPO_006438, AHYPO_006442,
AHYPO_006443, AHYPO_006456, AHYPO_006459, AHYPO_006461, AHYPO_006469, AHYPO_006477, AHYPO_006482, AHYPO_006488, AHYPO_006509, AHYPO_006510, AHYPO_006511, AHYPO_006525, AHYPO_006530, AHYPO_006531, AHYPO_006532, AHYPO_006534, AHYPO_006538, AHYPO_006545, AHYPO_006557, AHYPO_006558, AHYPO_006560, AHYPO_006564, AHYPO_006571, AHYPO_006574, AHYPO_006575,
AHYPO_006580, AHYPO_006582, AHYPO_006595, AHYPO_006597, AHYPO_006600, AHYPO_006604, AHYPO_006607, AHYPO_006609, AHYPO_006613, AHYPO_006620, AHYPO_006621, AHYPO_006622, AHYPO_006628, AHYPO_006637, AHYPO_006639, AHYPO_006661, AHYPO_006664, AHYPO_006667, AHYPO_006676, AHYPO_006679, AHYPO_006680, AHYPO_006687, AHYPO_006688, AHYPO_006690, AHYPO_006693,
AHYPO_006696, AHYPO_006697, AHYPO_006725, AHYPO_006726, AHYPO_006736, AHYPO_006741, AHYPO_006746, AHYPO_006747, AHYPO_006756, AHYPO_006765, AHYPO_006783, AHYPO_006794, AHYPO_006796, AHYPO_006797, AHYPO_006802, AHYPO_006805, AHYPO_006807, AHYPO_006816, AHYPO_006828, AHYPO_006829, AHYPO_006830, AHYPO_006840, AHYPO_006843, AHYPO_006845, AHYPO_006848,
AHYPO_006850, AHYPO_006857, AHYPO_006861, AHYPO_006862, AHYPO_006870, AHYPO_006876, AHYPO_006883, AHYPO_006911, AHYPO_006912, AHYPO_006919, AHYPO_006922, AHYPO_006932, AHYPO_006937, AHYPO_006957, AHYPO_006958, AHYPO_006959, AHYPO_006961, AHYPO_006967, AHYPO_006992, AHYPO_006995, AHYPO_007010, AHYPO_007012, AHYPO_007017, AHYPO_007020, AHYPO_007026,
AHYPO_007033, AHYPO_007049, AHYPO_007050, AHYPO_007051, AHYPO_007054, AHYPO_007058, AHYPO_007061, AHYPO_007074, AHYPO_007079, AHYPO_007081, AHYPO_007084, AHYPO_007095, AHYPO_007098, AHYPO_007100, AHYPO_007101, AHYPO_007104, AHYPO_007110, AHYPO_007114, AHYPO_007122, AHYPO_007123, AHYPO_007134, AHYPO_007135, AHYPO_007155, AHYPO_007162, AHYPO_007171,
AHYPO_007172, AHYPO_007175, AHYPO_007176, AHYPO_007183, AHYPO_007187, AHYPO_007197, AHYPO_007204, AHYPO_007209, AHYPO_007217, AHYPO_007220, AHYPO_007233, AHYPO_007239, AHYPO_007240, AHYPO_007250, AHYPO_007251, AHYPO_007252, AHYPO_007257, AHYPO_007280, AHYPO_007287, AHYPO_007296, AHYPO_007306, AHYPO_007309, AHYPO_007313, AHYPO_007314, AHYPO_007321,
AHYPO_007322, AHYPO_007329, AHYPO_007345, AHYPO_007358, AHYPO_007361, AHYPO_007375, AHYPO_007377, AHYPO_007378, AHYPO_007414, AHYPO_007415, AHYPO_007419, AHYPO_007421, AHYPO_007423, AHYPO_007424, AHYPO_007428, AHYPO_007433, AHYPO_007435, AHYPO_007439, AHYPO_007441, AHYPO_007446, AHYPO_007449, AHYPO_007450, AHYPO_007471, AHYPO_007476, AHYPO_007492,
AHYPO_007495, AHYPO_007498, AHYPO_007500, AHYPO_007501, AHYPO_007502, AHYPO_007503, AHYPO_007510, AHYPO_007511, AHYPO_007518, AHYPO_007533, AHYPO_007535, AHYPO_007536, AHYPO_007545, AHYPO_007547, AHYPO_007555, AHYPO_007556, AHYPO_007562, AHYPO_007566, AHYPO_007568, AHYPO_007573, AHYPO_007575, AHYPO_007595, AHYPO_007611, AHYPO_007620, AHYPO_007621,
AHYPO_007624, AHYPO_007625, AHYPO_007629, AHYPO_007640, AHYPO_007643, AHYPO_007651, AHYPO_007657, AHYPO_007658, AHYPO_007662, AHYPO_007664, AHYPO_007667, AHYPO_007673, AHYPO_007701, AHYPO_007703, AHYPO_007707, AHYPO_007722, AHYPO_007727, AHYPO_007737, AHYPO_007743, AHYPO_007744, AHYPO_007755, AHYPO_007756, AHYPO_007757, AHYPO_007765, AHYPO_007775,
AHYPO_007777, AHYPO_007779, AHYPO_007783, AHYPO_007794, AHYPO_007795, AHYPO_007810, AHYPO_007812, AHYPO_007817, AHYPO_007821, AHYPO_007825, AHYPO_007827, AHYPO_007830, AHYPO_007832, AHYPO_007833, AHYPO_007834, AHYPO_007843, AHYPO_007851, AHYPO_007852, AHYPO_007853, AHYPO_007857, AHYPO_007876, AHYPO_007879, AHYPO_007884, AHYPO_007885, AHYPO_007894,
AHYPO_007904, AHYPO_007908, AHYPO_007922, AHYPO_007930, AHYPO_007943, AHYPO_007965, AHYPO_007966, AHYPO_007983, AHYPO_007988, AHYPO_007993, AHYPO_007994, AHYPO_007998, AHYPO_008023, AHYPO_008024, AHYPO_008029, AHYPO_008032, AHYPO_008034, AHYPO_008035, AHYPO_008047, AHYPO_008062, AHYPO_008063, AHYPO_008065, AHYPO_008068, AHYPO_008069, AHYPO_008072,
AHYPO_008074, AHYPO_008077, AHYPO_008084, AHYPO_008085, AHYPO_008086, AHYPO_008088, AHYPO_008100, AHYPO_008104, AHYPO_008110, AHYPO_008111, AHYPO_008114, AHYPO_008120, AHYPO_008122, AHYPO_008123, AHYPO_008126, AHYPO_008128, AHYPO_008156, AHYPO_008166, AHYPO_008171, AHYPO_008173, AHYPO_008176, AHYPO_008179, AHYPO_008180, AHYPO_008183, AHYPO_008187,
AHYPO_008191, AHYPO_008192, AHYPO_008200, AHYPO_008205, AHYPO_008226, AHYPO_008233, AHYPO_008234, AHYPO_008235, AHYPO_008236, AHYPO_008244, AHYPO_008245, AHYPO_008254, AHYPO_008255, AHYPO_008258, AHYPO_008268, AHYPO_008270, AHYPO_008276, AHYPO_008280, AHYPO_008281, AHYPO_008288, AHYPO_008291, AHYPO_008311, AHYPO_008324, AHYPO_008330, AHYPO_008332,
AHYPO_008340, AHYPO_008359, AHYPO_008360, AHYPO_008361, AHYPO_008372, AHYPO_008378, AHYPO_008379, AHYPO_008389, AHYPO_008395, AHYPO_008397, AHYPO_008405, AHYPO_008422, AHYPO_008427, AHYPO_008431, AHYPO_008439, AHYPO_008443, AHYPO_008451, AHYPO_008471, AHYPO_008472, AHYPO_008475, AHYPO_008488, AHYPO_008504, AHYPO_008510, AHYPO_008512, AHYPO_008514,
AHYPO_008522, AHYPO_008526, AHYPO_008527, AHYPO_008529, AHYPO_008530, AHYPO_008533, AHYPO_008536, AHYPO_008538, AHYPO_008542, AHYPO_008544, AHYPO_008546, AHYPO_008560, AHYPO_008568, AHYPO_008571, AHYPO_008575, AHYPO_008589, AHYPO_008590, AHYPO_008592, AHYPO_008598, AHYPO_008602, AHYPO_008616, AHYPO_008617, AHYPO_008618, AHYPO_008619, AHYPO_008622,
AHYPO_008623, AHYPO_008628, AHYPO_008631, AHYPO_008638, AHYPO_008643, AHYPO_008646, AHYPO_008654, AHYPO_008657, AHYPO_008666, AHYPO_008671, AHYPO_008673, AHYPO_008681, AHYPO_008684, AHYPO_008686, AHYPO_008699, AHYPO_008700, AHYPO_008703, AHYPO_008709, AHYPO_008714, AHYPO_008717, AHYPO_008719, AHYPO_008731, AHYPO_008732, AHYPO_008739, AHYPO_008751,
AHYPO_008752, AHYPO_008753, AHYPO_008754, AHYPO_008756, AHYPO_008757, AHYPO_008762, AHYPO_008771, AHYPO_008792, AHYPO_008801, AHYPO_008804, AHYPO_008816, AHYPO_008819, AHYPO_008831, AHYPO_008832, AHYPO_008833, AHYPO_008842, AHYPO_008844, AHYPO_008846, AHYPO_008858, AHYPO_008861, AHYPO_008868, AHYPO_008871, AHYPO_008880, AHYPO_008884, AHYPO_008898,
AHYPO_008916, AHYPO_008935, AHYPO_008936, AHYPO_008948, AHYPO_008950, AHYPO_008955, AHYPO_008964, AHYPO_008969, AHYPO_008972, AHYPO_008975, AHYPO_008982, AHYPO_008983, AHYPO_008984, AHYPO_008985, AHYPO_008992, AHYPO_008998, AHYPO_009000, AHYPO_009001, AHYPO_009008, AHYPO_009009, AHYPO_009011, AHYPO_009012, AHYPO_009018, AHYPO_009031, AHYPO_009032,
AHYPO_009046, AHYPO_009059, AHYPO_009061, AHYPO_009073, AHYPO_009077, AHYPO_009079, AHYPO_009080, AHYPO_009085, AHYPO_009086, AHYPO_009096, AHYPO_009115, AHYPO_009116, AHYPO_009120, AHYPO_009125, AHYPO_009126, AHYPO_009134, AHYPO_009135, AHYPO_009140, AHYPO_009149, AHYPO_009155, AHYPO_009163, AHYPO_009178, AHYPO_009183, AHYPO_009200, AHYPO_009203,
AHYPO_009205, AHYPO_009206, AHYPO_009207, AHYPO_009213, AHYPO_009218, AHYPO_009220, AHYPO_009221, AHYPO_009225, AHYPO_009228, AHYPO_009232, AHYPO_009235, AHYPO_009238, AHYPO_009240, AHYPO_009243, AHYPO_009250, AHYPO_009265, AHYPO_009270, AHYPO_009281, AHYPO_009294, AHYPO_009295, AHYPO_009306, AHYPO_009307, AHYPO_009314, AHYPO_009324, AHYPO_009329,
AHYPO_009331, AHYPO_009350, AHYPO_009353, AHYPO_009359, AHYPO_009361, AHYPO_009364, AHYPO_009365, AHYPO_009370, AHYPO_009372, AHYPO_009374, AHYPO_009387, AHYPO_009391, AHYPO_009392, AHYPO_009397, AHYPO_009409, AHYPO_009411, AHYPO_009414, AHYPO_009430, AHYPO_009431, AHYPO_009440, AHYPO_009450, AHYPO_009451, AHYPO_009464, AHYPO_009467, AHYPO_009471,
AHYPO_009477, AHYPO_009484, AHYPO_009499, AHYPO_009503, AHYPO_009511, AHYPO_009513, AHYPO_009514, AHYPO_009517, AHYPO_009519, AHYPO_009520, AHYPO_009521, AHYPO_009522, AHYPO_009527, AHYPO_009529, AHYPO_009530, AHYPO_009535, AHYPO_009536, AHYPO_009541, AHYPO_009545, AHYPO_009550, AHYPO_009552, AHYPO_009554, AHYPO_009555, AHYPO_009558, AHYPO_009572,
AHYPO_009583, AHYPO_009595, AHYPO_009597, AHYPO_009601, AHYPO_009602, AHYPO_009608, AHYPO_009610, AHYPO_009615, AHYPO_009624, AHYPO_009636, AHYPO_009637, AHYPO_009656, AHYPO_009672, AHYPO_009674, AHYPO_009687, AHYPO_009703, AHYPO_009705, AHYPO_009709, AHYPO_009717, AHYPO_009721, AHYPO_009722, AHYPO_009726, AHYPO_009728, AHYPO_009735, AHYPO_009745,
AHYPO_009752, AHYPO_009754, AHYPO_009756, AHYPO_009766, AHYPO_009772, AHYPO_009773, AHYPO_009776, AHYPO_009779, AHYPO_009782, AHYPO_009785, AHYPO_009798, AHYPO_009808, AHYPO_009811, AHYPO_009812, AHYPO_009814, AHYPO_009819, AHYPO_009821, AHYPO_009843, AHYPO_009845, AHYPO_009847, AHYPO_009851, AHYPO_009852, AHYPO_009860, AHYPO_009863, AHYPO_009866,
AHYPO_009871, AHYPO_009878, AHYPO_009886, AHYPO_009890, AHYPO_009895, AHYPO_009898, AHYPO_009899, AHYPO_009905, AHYPO_009909, AHYPO_009912, AHYPO_009926, AHYPO_009930, AHYPO_009931, AHYPO_009939, AHYPO_009945, AHYPO_009949, AHYPO_009951, AHYPO_009963, AHYPO_009967, AHYPO_009974, AHYPO_009984, AHYPO_009986, AHYPO_009993, AHYPO_009996, AHYPO_010011,
AHYPO_010014, AHYPO_010017, AHYPO_010022, AHYPO_010026, AHYPO_010028, AHYPO_010032, AHYPO_010034, AHYPO_010042, AHYPO_010063, AHYPO_010067, AHYPO_010069, AHYPO_010071, AHYPO_010080, AHYPO_010092, AHYPO_010112, AHYPO_010115, AHYPO_010116, AHYPO_010118, AHYPO_010120, AHYPO_010122, AHYPO_010123, AHYPO_010136, AHYPO_010137, AHYPO_010138, AHYPO_010141,
AHYPO_010147, AHYPO_010153, AHYPO_010156, AHYPO_010161, AHYPO_010169, AHYPO_010172, AHYPO_010182, AHYPO_010184, AHYPO_010185, AHYPO_010188, AHYPO_010189, AHYPO_010203, AHYPO_010205, AHYPO_010207, AHYPO_010218, AHYPO_010219, AHYPO_010222, AHYPO_010229, AHYPO_010231, AHYPO_010232, AHYPO_010236, AHYPO_010241, AHYPO_010253, AHYPO_010254, AHYPO_010256,
AHYPO_010268, AHYPO_010270, AHYPO_010274, AHYPO_010279, AHYPO_010282, AHYPO_010285, AHYPO_010296, AHYPO_010303, AHYPO_010306, AHYPO_010314, AHYPO_010317, AHYPO_010319, AHYPO_010323, AHYPO_010324, AHYPO_010326, AHYPO_010327, AHYPO_010329, AHYPO_010345, AHYPO_010360, AHYPO_010368, AHYPO_010369, AHYPO_010382, AHYPO_010385, AHYPO_010386, AHYPO_010395,
AHYPO_010408, AHYPO_010409, AHYPO_010416, AHYPO_010424, AHYPO_010425, AHYPO_010431, AHYPO_010432, AHYPO_010438, AHYPO_010441, AHYPO_010450, AHYPO_010452, AHYPO_010453, AHYPO_010478, AHYPO_010479, AHYPO_010487, AHYPO_010500, AHYPO_010506, AHYPO_010507, AHYPO_010509, AHYPO_010518, AHYPO_010522, AHYPO_010524, AHYPO_010527, AHYPO_010531, AHYPO_010533,
AHYPO_010544, AHYPO_010548, AHYPO_010549, AHYPO_010552, AHYPO_010553, AHYPO_010556, AHYPO_010557, AHYPO_010558, AHYPO_010567, AHYPO_010570, AHYPO_010594, AHYPO_010600, AHYPO_010613, AHYPO_010632, AHYPO_010633, AHYPO_010635, AHYPO_010652, AHYPO_010657, AHYPO_010659, AHYPO_010664, AHYPO_010679, AHYPO_010680, AHYPO_010686, AHYPO_010687, AHYPO_010689,
AHYPO_010692, AHYPO_010703, AHYPO_010709, AHYPO_010712, AHYPO_010715, AHYPO_010719, AHYPO_010724, AHYPO_010726, AHYPO_010730, AHYPO_010735, AHYPO_010737, AHYPO_010739, AHYPO_010741, AHYPO_010748, AHYPO_010749, AHYPO_010751, AHYPO_010757, AHYPO_010760, AHYPO_010763, AHYPO_010766, AHYPO_010771, AHYPO_010774, AHYPO_010779, AHYPO_010784, AHYPO_010786,
AHYPO_010788, AHYPO_010791, AHYPO_010792, AHYPO_010797, AHYPO_010798, AHYPO_010805, AHYPO_010810, AHYPO_010813, AHYPO_010818, AHYPO_010820, AHYPO_010821, AHYPO_010824, AHYPO_010826, AHYPO_010827, AHYPO_010832, AHYPO_010835, AHYPO_010849, AHYPO_010856, AHYPO_010863, AHYPO_010882, AHYPO_010889, AHYPO_010892, AHYPO_010901, AHYPO_010904, AHYPO_010912,
AHYPO_010913, AHYPO_010926, AHYPO_010928, AHYPO_010931, AHYPO_010942, AHYPO_010946, AHYPO_010951, AHYPO_010952, AHYPO_010955, AHYPO_010957, AHYPO_010961, AHYPO_010969, AHYPO_010985, AHYPO_010991, AHYPO_010992, AHYPO_010996, AHYPO_011003, AHYPO_011004, AHYPO_011010, AHYPO_011016, AHYPO_011017, AHYPO_011018, AHYPO_011031, AHYPO_011039, AHYPO_011041,
AHYPO_011043, AHYPO_011062, AHYPO_011082, AHYPO_011083, AHYPO_011089, AHYPO_011090, AHYPO_011093, AHYPO_011094, AHYPO_011097, AHYPO_011107, AHYPO_011122, AHYPO_011143, AHYPO_011147, AHYPO_011148, AHYPO_011165, AHYPO_011166, AHYPO_011176, AHYPO_011189, AHYPO_011191, AHYPO_011193, AHYPO_011195, AHYPO_011204, AHYPO_011206, AHYPO_011207, AHYPO_011209
